phaeogem Laminaria digitata MALE: glutathione-mediated detoxification II
Organism: Laminaria digitata
4 reactions and 185 genes.

1. GSHTRAN-RXN
   glutathione + RX -> a glutathione-S-conjugate + Halide  (cytosol)
   Genes: (L_digitata_M_contig539_1_1) or (L_digitata_M_contig4414_2_6) or (L_digitata_M_contig19164_2_1) or (L_digitata_M_contig14754_1_1 and L_digitata_M_contig12889_1_1 and L_digitata_M_contig3805_1_1 and L_digitata_M_contig5387_1_1 and L_digitata_M_contig28514_2_1) or (L_digitata_M_contig124058_2_1) or (L_digitata_M_contig2585_1_2) or (L_digitata_M_contig1435_1_1) or (L_digitata_M_contig20023_2_1 and L_digitata_M_contig8982_1_1 and L_digitata_M_contig60545_1_1 and L_digitata_M_contig4010_1_1 and L_digitata_M_contig19699_2_1 and L_digitata_M_contig81665_1_1 and L_digitata_M_contig97859_1_1 and L_digitata_M_contig50172_1_1 and L_digitata_M_contig32055_1_1 and L_digitata_M_contig13077_1_1 and L_digitata_M_contig19322_1_1) or (L_digitata_M_contig106740_1_1) or (L_digitata_M_contig87586_1_1) or (L_digitata_M_contig104371_2_1 and L_digitata_M_contig104371_1_1 and L_digitata_M_contig2986_4_1) or (L_digitata_M_contig69047_1_1 and L_digitata_M_contig48590_2_1 and L_digitata_M_contig42193_1_1 and L_digitata_M_contig22481_2_1) or (L_digitata_M_contig1957_5_2) or (L_digitata_M_contig13830_1_2) or (L_digitata_M_contig87817_1_1 and L_digitata_M_contig48002_1_1) or (L_digitata_M_contig12889_1_1 and L_digitata_M_contig5387_1_1 and L_digitata_M_contig28514_2_1 and L_digitata_M_contig14754_1_1) or (L_digitata_M_contig3733_1_2) or (L_digitata_M_contig19322_1_1 and L_digitata_M_contig19699_2_1) or (L_digitata_M_contig3025_1_1 and L_digitata_M_contig11722_1_1) or (L_digitata_M_contig21029_1_1 and L_digitata_M_contig87817_1_1 and L_digitata_M_contig48002_1_1) or (L_digitata_M_contig22481_2_1) or (L_digitata_M_contig41180_1_1 and L_digitata_M_contig15281_1_1) or (L_digitata_M_contig102429_1_1) or (L_digitata_M_contig58912_1_1) or (L_digitata_M_contig6738_1_1) or (L_digitata_M_contig13077_1_1) or (L_digitata_M_contig69047_1_1 and L_digitata_M_contig48590_2_1 and L_digitata_M_contig22481_2_1) or (L_digitata_M_contig3805_1_1) or (L_digitata_M_contig100993_1_1) or (L_digitata_M_contig20762_2_1) or (L_digitata_M_contig97859_1_1) or (L_digitata_M_contig213_3_2) or (L_digitata_M_contig59264_1_1 and L_digitata_M_contig55327_1_1 and L_digitata_M_contig3361_1_1 and L_digitata_M_contig152980_1_1 and L_digitata_M_contig63383_1_1 and L_digitata_M_contig7073_1_1 and L_digitata_M_contig62867_1_1 and L_digitata_M_contig38280_1_1) or (L_digitata_M_contig274_5_2) or (L_digitata_M_contig104371_2_1 and L_digitata_M_contig104371_1_1 and L_digitata_M_contig2986_4_1 and L_digitata_M_contig108792_1_1) or (L_digitata_M_contig3800_2_1 and L_digitata_M_contig3800_1_1) or (L_digitata_M_contig8982_1_1 and L_digitata_M_contig97859_1_1) or (L_digitata_M_contig11722_3_1) or (L_digitata_M_contig136711_1_1 and L_digitata_M_contig132764_2_1) or (L_digitata_M_contig22481_1_1) or (L_digitata_M_contig66167_1_1) or (L_digitata_M_contig21029_1_1) or (L_digitata_M_contig104371_2_1 and L_digitata_M_contig104371_1_1) or (L_digitata_M_contig68779_1_1 and L_digitata_M_contig102429_1_1 and L_digitata_M_contig66167_1_1 and L_digitata_M_contig119914_1_1 and L_digitata_M_contig82638_2_1) or (L_digitata_M_contig96346_2_1 and L_digitata_M_contig98935_1_1) or (L_digitata_M_contig48590_2_1) or (L_digitata_M_contig59264_1_1 and L_digitata_M_contig3361_1_1 and L_digitata_M_contig7073_1_1) or (L_digitata_M_contig104371_2_1) or (L_digitata_M_contig55327_1_1 and L_digitata_M_contig20023_2_1 and L_digitata_M_contig104026_2_1 and L_digitata_M_contig4010_1_1 and L_digitata_M_contig15015_1_1 and L_digitata_M_contig13077_1_1 and L_digitata_M_contig19322_1_1 and L_digitata_M_contig3361_1_1 and L_digitata_M_contig8982_1_1 and L_digitata_M_contig60545_1_1 and L_digitata_M_contig89679_1_1 and L_digitata_M_contig81665_1_1 and L_digitata_M_contig50172_1_1 and L_digitata_M_contig59264_1_1 and L_digitata_M_contig152980_1_1 and L_digitata_M_contig117896_1_1 and L_digitata_M_contig41180_1_1 and L_digitata_M_contig19699_2_1 and L_digitata_M_contig97859_1_1 and L_digitata_M_contig60242_1_1 and L_digitata_M_contig32055_1_1 and L_digitata_M_contig7073_1_1 and L_digitata_M_contig62867_1_1 and L_digitata_M_contig38280_1_1 and L_digitata_M_contig63383_1_1 and L_digitata_M_contig15281_1_1) or (L_digitata_M_contig60755_1_1 and L_digitata_M_contig128711_1_1) or (L_digitata_M_contig11357_2_1) or (L_digitata_M_contig141873_1_1) or (L_digitata_M_contig14754_1_1 and L_digitata_M_contig12889_1_1 and L_digitata_M_contig3025_1_1 and L_digitata_M_contig3805_1_1 and L_digitata_M_contig11722_3_1 and L_digitata_M_contig5387_1_1 and L_digitata_M_contig11722_1_1 and L_digitata_M_contig58912_1_1 and L_digitata_M_contig28514_2_1) or (L_digitata_M_contig20023_2_1 and L_digitata_M_contig4010_1_1) or (L_digitata_M_contig42193_1_1) or (L_digitata_M_contig108792_1_1) or (L_digitata_M_contig39045_1_1) or (L_digitata_M_contig3800_1_1) or (L_digitata_M_contig104371_1_1) or (L_digitata_M_contig69047_1_1 and L_digitata_M_contig48590_2_1 and L_digitata_M_contig42193_1_1 and L_digitata_M_contig62030_1_1 and L_digitata_M_contig22481_2_1) or (L_digitata_M_contig87425_2_1 and L_digitata_M_contig139792_1_1) or (L_digitata_M_contig143302_1_1 and L_digitata_M_contig18362_3_1 and L_digitata_M_contig54722_3_1 and L_digitata_M_contig6554_3_1 and L_digitata_M_contig751_2_1 and L_digitata_M_contig2303_3_1 and L_digitata_M_contig14450_1_1 and L_digitata_M_contig11224_1_1 and L_digitata_M_contig5226_1_1 and L_digitata_M_contig44171_1_1 and L_digitata_M_contig31501_1_1 and L_digitata_M_contig36470_4_1 and L_digitata_M_contig4647_1_1 and L_digitata_M_contig4945_2_1 and L_digitata_M_contig183_1_1 and L_digitata_M_contig240_1_3 and L_digitata_M_contig34283_2_1 and L_digitata_M_contig8493_3_1 and L_digitata_M_contig36535_2_1 and L_digitata_M_contig51931_1_1 and L_digitata_M_contig48089_1_1 and L_digitata_M_contig9377_3_1 and L_digitata_M_contig36470_2_1 and L_digitata_M_contig19670_3_1 and L_digitata_M_contig34283_1_1) or (L_digitata_M_contig72582_2_1) or (L_digitata_M_contig74621_1_1) or (L_digitata_M_contig132764_2_1) or (L_digitata_M_contig154797_1_1) or (L_digitata_M_contig137833_1_1) or (L_digitata_M_contig136715_1_1 and L_digitata_M_contig112247_2_1 and L_digitata_M_contig60199_2_1 and L_digitata_M_contig94653_1_1 and L_digitata_M_contig89130_1_1 and L_digitata_M_contig63275_2_1) or (L_digitata_M_contig107366_1_1) or (L_digitata_M_contig89130_1_1) or (L_digitata_M_contig132256_2_1) or (L_digitata_M_contig136711_1_1) or (L_digitata_M_contig63275_2_1) or (L_digitata_M_contig51808_1_1) or (L_digitata_M_contig2986_4_1) or (L_digitata_M_contig111495_1_1) or (L_digitata_M_contig152223_1_1 and L_digitata_M_contig106569_2_1 and L_digitata_M_contig99878_2_1) or (L_digitata_M_contig103526_2_1 and L_digitata_M_contig141252_1_1) or (L_digitata_M_contig91937_1_1) or (L_digitata_M_contig80668_1_1) or (L_digitata_M_contig138185_1_1 and L_digitata_M_contig85465_3_1) or (L_digitata_M_contig110181_1_1) or (L_digitata_M_contig95250_3_1) or (L_digitata_M_contig124848_1_1) or (L_digitata_M_contig100788_1_1) or (L_digitata_M_contig30754_1_1) or (L_digitata_M_contig147862_1_1) or (L_digitata_M_contig80528_3_1) or (L_digitata_M_contig100210_2_1) or (L_digitata_M_contig77043_1_1)

2. RXN-6641
   a glutathione-S-conjugate + H2O -> an (L-cysteinylglycine)-S-conjugate + L-glutamate  (cytosol)
   Genes: (L_digitata_M_contig67695_1_1 and L_digitata_M_contig36818_3_1 and L_digitata_M_contig36818_2_1) or (L_digitata_M_contig36818_2_1) or (L_digitata_M_contig67695_1_1 and L_digitata_M_contig36818_3_1) or (L_digitata_M_contig36818_3_1) or (L_digitata_M_contig97641_1_1 and L_digitata_M_contig139409_1_1 and L_digitata_M_contig73096_1_1 and L_digitata_M_contig141007_1_1 and L_digitata_M_contig40587_1_1 and L_digitata_M_contig109183_1_1 and L_digitata_M_contig145815_1_1 and L_digitata_M_contig135774_1_1 and L_digitata_M_contig117844_1_1 and L_digitata_M_contig77216_2_1 and L_digitata_M_contig63158_2_1 and L_digitata_M_contig126894_1_1 and L_digitata_M_contig116775_1_1) or (L_digitata_M_contig109183_1_1 and L_digitata_M_contig145815_1_1 and L_digitata_M_contig63158_2_1 and L_digitata_M_contig97641_1_1 and L_digitata_M_contig116775_1_1) or (L_digitata_M_contig141007_1_1 and L_digitata_M_contig77216_2_1) or (L_digitata_M_contig97641_1_1 and L_digitata_M_contig139409_1_1 and L_digitata_M_contig116775_1_1 and L_digitata_M_contig73096_1_1 and L_digitata_M_contig141007_1_1 and L_digitata_M_contig109183_1_1 and L_digitata_M_contig145815_1_1 and L_digitata_M_contig117844_1_1 and L_digitata_M_contig36818_2_1 and L_digitata_M_contig135774_1_1 and L_digitata_M_contig67695_1_1 and L_digitata_M_contig36818_3_1 and L_digitata_M_contig77216_2_1 and L_digitata_M_contig63158_2_1 and L_digitata_M_contig126894_1_1 and L_digitata_M_contig40587_1_1) or (L_digitata_M_contig9034_1_1) or (L_digitata_M_contig135774_1_1) or (L_digitata_M_contig135932_1_1 and L_digitata_M_contig118268_1_1) or (L_digitata_M_contig67695_1_1) or (L_digitata_M_contig40587_1_1 and L_digitata_M_contig73096_1_1) or (L_digitata_M_contig128464_1_1) or (L_digitata_M_contig111982_1_1) or (L_digitata_M_contig68941_1_1) or (L_digitata_M_contig76898_1_1)

3. TRANS-RXN-358
   a glutathione-S-conjugate [cytosol] + ATP [cytosol] + H2O [cytosol] -> a glutathione-S-conjugate [extracellular] + ADP [cytosol] + phosphate [cytosol] + H+ [cytosol]
   Genes: (L_digitata_M_contig6205_1_1) or (L_digitata_M_contig16030_1_1) or (L_digitata_M_contig57742_1_1) or (L_digitata_M_contig41975_1_1 and L_digitata_M_contig99634_1_1) or (L_digitata_M_contig40548_1_1) or (L_digitata_M_contig44930_1_1 and L_digitata_M_contig5645_1_2)

4. L-cysteine-S-conjugate thiol-lyase (deaminating) (RXN-6763)
   an L-cysteine-S-conjugate + H2O -> a thiol + pyruvate + ammonium  (cytosol)
   Genes: (L_digitata_M_contig7281_2_1) or (L_digitata_M_contig37523_1_1) or (L_digitata_M_contig38062_3_1 and L_digitata_M_contig108160_1_1 and L_digitata_M_contig66523_1_1) or (L_digitata_M_contig58582_1_1) or (L_digitata_M_contig133143_1_1) or (L_digitata_M_contig64495_1_1 and L_digitata_M_contig7281_2_1) or (L_digitata_M_contig22428_3_1) or (L_digitata_M_contig136437_1_1) or (L_digitata_M_contig123803_1_1) or (L_digitata_M_contig64495_1_1) or (L_digitata_M_contig135936_1_1) or (L_digitata_M_contig63248_1_1) or (L_digitata_M_contig141205_1_1) or (L_digitata_M_contig106403_2_1)

Genes: L_digitata_M_contig539_1_1, L_digitata_M_contig4414_2_6, L_digitata_M_contig19164_2_1, L_digitata_M_contig14754_1_1, L_digitata_M_contig12889_1_1, L_digitata_M_contig3805_1_1, L_digitata_M_contig5387_1_1, L_digitata_M_contig28514_2_1, L_digitata_M_contig124058_2_1, L_digitata_M_contig2585_1_2, L_digitata_M_contig1435_1_1, L_digitata_M_contig20023_2_1, L_digitata_M_contig8982_1_1, L_digitata_M_contig60545_1_1, L_digitata_M_contig4010_1_1, L_digitata_M_contig19699_2_1, L_digitata_M_contig81665_1_1, L_digitata_M_contig97859_1_1, L_digitata_M_contig50172_1_1, L_digitata_M_contig32055_1_1, L_digitata_M_contig13077_1_1, L_digitata_M_contig19322_1_1, L_digitata_M_contig106740_1_1, L_digitata_M_contig87586_1_1, L_digitata_M_contig104371_2_1, L_digitata_M_contig104371_1_1, L_digitata_M_contig2986_4_1, L_digitata_M_contig69047_1_1, L_digitata_M_contig48590_2_1, L_digitata_M_contig42193_1_1, L_digitata_M_contig22481_2_1, L_digitata_M_contig1957_5_2, L_digitata_M_contig13830_1_2, L_digitata_M_contig87817_1_1, L_digitata_M_contig48002_1_1, L_digitata_M_contig3733_1_2, L_digitata_M_contig3025_1_1, L_digitata_M_contig11722_1_1, L_digitata_M_contig21029_1_1, L_digitata_M_contig41180_1_1, L_digitata_M_contig15281_1_1, L_digitata_M_contig102429_1_1, L_digitata_M_contig58912_1_1, L_digitata_M_contig6738_1_1, L_digitata_M_contig100993_1_1, L_digitata_M_contig20762_2_1, L_digitata_M_contig213_3_2, L_digitata_M_contig59264_1_1, L_digitata_M_contig55327_1_1, L_digitata_M_contig3361_1_1, L_digitata_M_contig152980_1_1, L_digitata_M_contig63383_1_1, L_digitata_M_contig7073_1_1, L_digitata_M_contig62867_1_1, L_digitata_M_contig38280_1_1, L_digitata_M_contig274_5_2, L_digitata_M_contig108792_1_1, L_digitata_M_contig3800_2_1, L_digitata_M_contig3800_1_1, L_digitata_M_contig11722_3_1, L_digitata_M_contig136711_1_1, L_digitata_M_contig132764_2_1, L_digitata_M_contig22481_1_1, L_digitata_M_contig66167_1_1, L_digitata_M_contig68779_1_1, L_digitata_M_contig119914_1_1, L_digitata_M_contig82638_2_1, L_digitata_M_contig96346_2_1, L_digitata_M_contig98935_1_1, L_digitata_M_contig104026_2_1, L_digitata_M_contig15015_1_1, L_digitata_M_contig89679_1_1, L_digitata_M_contig117896_1_1, L_digitata_M_contig60242_1_1, L_digitata_M_contig60755_1_1, L_digitata_M_contig128711_1_1, L_digitata_M_contig11357_2_1, L_digitata_M_contig141873_1_1, L_digitata_M_contig39045_1_1, L_digitata_M_contig62030_1_1, L_digitata_M_contig87425_2_1, L_digitata_M_contig139792_1_1, L_digitata_M_contig143302_1_1, L_digitata_M_contig18362_3_1, L_digitata_M_contig54722_3_1, L_digitata_M_contig6554_3_1, L_digitata_M_contig751_2_1, L_digitata_M_contig2303_3_1, L_digitata_M_contig14450_1_1, L_digitata_M_contig11224_1_1, L_digitata_M_contig5226_1_1, L_digitata_M_contig44171_1_1, L_digitata_M_contig31501_1_1, L_digitata_M_contig36470_4_1, L_digitata_M_contig4647_1_1, L_digitata_M_contig4945_2_1, L_digitata_M_contig183_1_1, L_digitata_M_contig240_1_3, L_digitata_M_contig34283_2_1, L_digitata_M_contig8493_3_1, L_digitata_M_contig36535_2_1, L_digitata_M_contig51931_1_1, L_digitata_M_contig48089_1_1, L_digitata_M_contig9377_3_1, L_digitata_M_contig36470_2_1, L_digitata_M_contig19670_3_1, L_digitata_M_contig34283_1_1, L_digitata_M_contig72582_2_1, L_digitata_M_contig74621_1_1, L_digitata_M_contig154797_1_1, L_digitata_M_contig137833_1_1, L_digitata_M_contig136715_1_1, L_digitata_M_contig112247_2_1, L_digitata_M_contig60199_2_1, L_digitata_M_contig94653_1_1, L_digitata_M_contig89130_1_1, L_digitata_M_contig63275_2_1, L_digitata_M_contig107366_1_1, L_digitata_M_contig132256_2_1, L_digitata_M_contig51808_1_1, L_digitata_M_contig111495_1_1, L_digitata_M_contig152223_1_1, L_digitata_M_contig106569_2_1, L_digitata_M_contig99878_2_1, L_digitata_M_contig103526_2_1, L_digitata_M_contig141252_1_1, L_digitata_M_contig91937_1_1, L_digitata_M_contig80668_1_1, L_digitata_M_contig138185_1_1, L_digitata_M_contig85465_3_1, L_digitata_M_contig110181_1_1, L_digitata_M_contig95250_3_1, L_digitata_M_contig124848_1_1, L_digitata_M_contig100788_1_1, L_digitata_M_contig30754_1_1, L_digitata_M_contig147862_1_1, L_digitata_M_contig80528_3_1, L_digitata_M_contig100210_2_1, L_digitata_M_contig77043_1_1, L_digitata_M_contig67695_1_1, L_digitata_M_contig36818_3_1, L_digitata_M_contig36818_2_1, L_digitata_M_contig97641_1_1, L_digitata_M_contig139409_1_1, L_digitata_M_contig73096_1_1, L_digitata_M_contig141007_1_1, L_digitata_M_contig40587_1_1, L_digitata_M_contig109183_1_1, L_digitata_M_contig145815_1_1, L_digitata_M_contig135774_1_1, L_digitata_M_contig117844_1_1, L_digitata_M_contig77216_2_1, L_digitata_M_contig63158_2_1, L_digitata_M_contig126894_1_1, L_digitata_M_contig116775_1_1, L_digitata_M_contig9034_1_1, L_digitata_M_contig135932_1_1, L_digitata_M_contig118268_1_1, L_digitata_M_contig128464_1_1, L_digitata_M_contig111982_1_1, L_digitata_M_contig68941_1_1, L_digitata_M_contig76898_1_1, L_digitata_M_contig7281_2_1, L_digitata_M_contig37523_1_1, L_digitata_M_contig38062_3_1, L_digitata_M_contig108160_1_1, L_digitata_M_contig66523_1_1, L_digitata_M_contig58582_1_1, L_digitata_M_contig133143_1_1, L_digitata_M_contig64495_1_1, L_digitata_M_contig22428_3_1, L_digitata_M_contig136437_1_1, L_digitata_M_contig123803_1_1, L_digitata_M_contig135936_1_1, L_digitata_M_contig63248_1_1, L_digitata_M_contig141205_1_1, L_digitata_M_contig106403_2_1, L_digitata_M_contig6205_1_1, L_digitata_M_contig16030_1_1, L_digitata_M_contig57742_1_1, L_digitata_M_contig41975_1_1, L_digitata_M_contig99634_1_1, L_digitata_M_contig40548_1_1, L_digitata_M_contig44930_1_1, L_digitata_M_contig5645_1_2